UDP-N-acetyl-alpha-D-glucosamine biosynthesis in Aspergillus nidulans FGSC A4

Class: Nucleotide-sugar biosynthesis. Proteins placed by automatic annotation (unreviewed entries).

Sub-pathway: N-acetyl-alpha-D-glucosamine 1-phosphate from alpha-D-glucosamine 6-phosphate (route I)
Step 1 of 2: glucosamine-phosphate N-acetyltransferase (EC 2.3.1.4). Genes: ANIA_08706 (C8VA40), ANIA_00626 (Q5BFQ4)
  D-glucosamine 6-phosphate + acetyl-CoA = N-acetyl-D-glucosamine 6-phosphate + CoA + H(+) [RHEA:10292]
Step 2 of 2: phosphoacetylglucosamine mutase (EC 5.4.2.3). Genes: ANIA_04234 (C8V496)
  N-acetyl-alpha-D-glucosamine 1-phosphate = N-acetyl-D-glucosamine 6-phosphate [RHEA:23804]

Sub-pathway: alpha-D-glucosamine 6-phosphate from D-fructose 6-phosphate
Step 1 of 1: glutamine--fructose-6-phosphate transaminase (isomerizing) (EC 2.6.1.16). Genes: ANIA_10709 (C8VFD3)
  D-fructose 6-phosphate + L-glutamine = D-glucosamine 6-phosphate + L-glutamate [RHEA:13237]

Not placed at a step:
Other members. Genes: ANIA_06411 (Q5AZ69)
